# Nutrient uptake > phosphorus assimilation

Organism: Elaeis guineensis
Source: MapMan bin assignment (PLAZA 5.0)

Nutrient uptake > phosphorus assimilation > phosphate signalling (6):
- p5.00_sc00036_p0060
- p5.00_sc00071_p0051
- p5.00_sc00076_p0084
- p5.00_sc00220_p0001
- p5.00_sc00774_p0001
- p5.00_sc00039_p0006

Nutrient uptake > phosphorus assimilation > phosphate uptake (20):
p5.00_sc00007_p0115, p5.00_sc00085_p0064, p5.00_sc00076_p0052, p5.00_sc00126_p0064, p5.00_sc00001_p0925, p5.00_sc00202_p0015, p5.00_sc00027_p0061, p5.00_sc00063_p0066, p5.00_sc00017_p0222, p5.00_sc00075_p0080, p5.00_sc00126_p0063, p5.00_sc00063_p0060, p5.00_sc00134_p0036, p5.00_sc02610_p0001, p5.00_sc00020_p0126, p5.00_sc00131_p0001, p5.00_sc00284_p0019, p5.00_sc00031_p0084, p5.00_sc00111_p0015, p5.00_sc00085_p0063

Nutrient uptake > phosphorus assimilation > phosphate homeostasis (5):
- p5.00_sc00025_p0017
- p5.00_sc00070_p0095
- p5.00_sc00116_p0063
- p5.00_sc00166_p0025
- p5.00_sc00184_p0029

Identifier: 25.3
Parent bin: Nutrient uptake
Child terms with annotated genes: Nutrient uptake > phosphorus assimilation > phosphate signalling (6); Nutrient uptake > phosphorus assimilation > phosphate uptake (20); Nutrient uptake > phosphorus assimilation > phosphate homeostasis (5)
